Pyridoxamine anabolism

Organism: Fraxinus excelsior (European ash)
Source: Plant Reactome R-FEX-1119303

Inferred computationally, by protein orthology, from the curated rice pathway; names of forms and residue numbers follow that pathway's proteins.

Part of: Cofactor biosyntheses

Steps:

1. Pyridoxal kinase
Reaction: ATP + PXL => ADP + PXLP
Compartment: cytosol
Catalyst: Homologues of pyridoxal kinase (LOC_OS12G40830.1), pyridoxal kinase activity (EC 2.7.1.35)
Where:
  PXL = pyridoxal
  PXLP = pyridoxal 5'-phosphate(2-)
  Homologues of pyridoxal kinase (LOC_OS12G40830.1) = any of FRAEX38873_v2_000259360, FRAEX38873_v2_000263230

Members (2): FRAEX38873_v2_000259360, FRAEX38873_v2_000263230